Organism: Climacteris rufus. Proteins placed by automatic annotation (unreviewed entries).

Sub-pathway: L-ascorbate from UDP-alpha-D-glucuronate
Step 4 of 4: L-gulonolactone oxidase (EC 1.1.3.8). Genes: Gulo (CLIRUF_R07116, A0A7K6QC51)
  L-gulono-1,4-lactone + O2 = L-ascorbate + H2O2 + H(+) [RHEA:32363]

Pathway: L-ascorbate biosynthesis via UDP-alpha-D-glucuronate pathway (cofactor biosynthesis) in Climacteris rufus.
